# Tryptophan metabolism - Dickeya solani IPO 2222
KEGG pathway dso00380
Organism: Dickeya solani IPO 2222 (Prokaryotes > Bacteria > Enterobacteria > Dickeya)
The steps and any description are KEGG's general ones. This genome's genes are matched to them by orthology.
Class: Metabolism > Amino acid metabolism

[Reactions]
* L-Tryptophan => Indole. L-Tryptophan + H2O <=> Indole + Pyruvate + Ammonia (R00673, EC 4.1.99.1). Catalysed by tryptophanase: tnaA (A4U42_05600).
* 3-Hydroxyanthranilate => Cinnavalininate. 2 3-Hydroxyanthranilate + 4 Oxygen <=> Cinnavalininate + 2 Superoxide + 2 Hydrogen peroxide + 2 H+ (R02670, EC 1.11.1.21, 1.11.1.6). Catalysed by catalase: A4U42_03910; catalase-peroxidase: A4U42_16270.
* 3-Indoleacetonitrile => Indole-3-acetate. 3-Indoleacetonitrile + 2 H2O <=> Indole-3-acetate + Ammonia (R03093, EC 3.5.5.1). Catalysed by nitrilase: A4U42_18890.
* 2-Oxoadipate => Glutaryl-CoA. 2-Oxoadipate + CoA + NAD+ <=> Glutaryl-CoA + CO2 + NADH + H+ (R01933, EC 1.2.1.-). Catalysed by dihydrolipoyl dehydrogenase: A4U42_05375; 2-oxoglutarate dehydrogenase E2 component (dihydrolipoamide succinyltransferase): A4U42_15355.
* Crotonoyl-CoA => (S)-3-Hydroxybutanoyl-CoA. (S)-3-Hydroxybutanoyl-CoA <=> Crotonoyl-CoA + H2O (R03026, EC 4.2.1.17). Catalysed by 3-hydroxyacyl-CoA dehydrogenase / enoyl-CoA hydratase / 3-hydroxybutyryl-CoA epimerase: fadJ (A4U42_02140); 3-hydroxyacyl-CoA dehydrogenase / enoyl-CoA hydratase / 3-hydroxybutyryl-CoA epimerase / enoyl-CoA isomerase: fadB (A4U42_10145).
* (S)-3-Hydroxybutanoyl-CoA => Acetoacetyl-CoA. (S)-3-Hydroxybutanoyl-CoA + NAD+ <=> Acetoacetyl-CoA + NADH + H+ (R01975, EC 1.1.1.35). Catalysed by 3-hydroxyacyl-CoA dehydrogenase / enoyl-CoA hydratase / 3-hydroxybutyryl-CoA epimerase: fadJ; 3-hydroxyacyl-CoA dehydrogenase / enoyl-CoA hydratase / 3-hydroxybutyryl-CoA epimerase / enoyl-CoA isomerase: fadB.
